# Protein biosynthesis > organelle machinery > mitochondrial ribosome > small ribosomal subunit proteome > component mtRPS3

Organism: Helianthus annuus
Source: MapMan bin assignment (PLAZA 5.0)

Genes assigned to this bin (3):
- HanXRQChr05g0147721
- HanXRQChr16g0504311
- HanXRQMTg0579601

Identifier: 17.7.1.2.2
Parent bin: Protein biosynthesis > organelle machinery > mitochondrial ribosome > small ribosomal subunit proteome
